Protoheme biosynthesis in Nitrobacter vulgaris

Class: Porphyrin-containing compound metabolism. Proteins placed by automatic annotation (unreviewed entries).

Sub-pathway: protoheme from protoporphyrin-IX
Step 1 of 1: protoporphyrin ferrochelatase (EC 4.98.1.1); coproporphyrin ferrochelatase (EC 4.99.1.9). Genes: hemH (B2M20_14525, A0A1V4HVM8)
  heme b + 2 H(+) = protoporphyrin IX + Fe(2+) [RHEA:22584]
  Fe-coproporphyrin III + 2 H(+) = coproporphyrin III + Fe(2+) [RHEA:49572]
